Upk3bl
Organism: Mus musculus (translated from human by orthology)
Evidence: text mining, prediction, high-throughput screens or automatic expansion of pathway diagrams; not curated as such by hand
Identifier: F7BUZ0

Text-mined or predicted regulation:
- Transcription factors without a cited paper, each regulates transcription of Upk3bl: Batf, Bcl11a, Ebf1, Ep300, Spi1 [ENCODE-distal]